Iron-sulfur cluster biosynthesis in Acinetobacter baylyi ADP1

Class: Cofactor biosynthesis. Proteins placed by automatic annotation (unreviewed entries).

Member: cysteine desulfurase (EC 2.8.1.7). Genes: iscS (ACIAD1404, Q6FCE2)
  (sulfur carrier)-H + L-cysteine = (sulfur carrier)-SH + L-alanine [RHEA:43892]
